Organism: Terriglobus saanensis SP1PR4. Proteins placed by automatic annotation (unreviewed entries).

Sub-pathway: FAD from FMN
Step 1 of 1: FAD synthase (EC 2.7.7.2); riboflavin kinase (EC 2.7.1.26). Genes: AciPR4_0706 (E8V5K5)
  FMN + ATP + H(+) = FAD + diphosphate [RHEA:17237]
  riboflavin + ATP = FMN + ADP + H(+) [RHEA:14357]

Pathway: FAD biosynthesis (cofactor biosynthesis) in Terriglobus saanensis SP1PR4.
